IMP biosynthesis via de novo pathway in Shimia isoporae

Class: Purine metabolism. Proteins placed by automatic annotation (unreviewed entries).

Sub-pathway: IMP from 5-formamido-1-(5-phospho-D-ribosyl)imidazole-4-carboxamide
Step 1 of 1: IMP cyclohydrolase (EC 3.5.4.10); phosphoribosylaminoimidazolecarboxamide formyltransferase (EC 2.1.2.3). Genes: purH (BXY66_2596, A0A4R1N854)
  IMP + H2O = 5-formamido-1-(5-phospho-D-ribosyl)imidazole-4-carboxamide [RHEA:18445]
  (6R)-10-formyltetrahydrofolate + 5-amino-1-(5-phospho-beta-D-ribosyl)imidazole-4-carboxamide = 5-formamido-1-(5-phospho-D-ribosyl)imidazole-4-carboxamide + (6S)-5,6,7,8-tetrahydrofolate [RHEA:22192]

Sub-pathway: N(1)-(5-phospho-D-ribosyl)glycinamide from 5-phospho-alpha-D-ribose 1-diphosphate
Step 1 of 2: amidophosphoribosyltransferase (EC 2.4.2.14). Genes: purF (BXY66_1878, A0A4R1NSP6)
  5-phospho-beta-D-ribosylamine + L-glutamate + diphosphate = 5-phospho-alpha-D-ribose 1-diphosphate + L-glutamine + H2O [RHEA:14905]
Step 2 of 2: phosphoribosylamine--glycine ligase (EC 6.3.4.13). Genes: purD (BXY66_3916, A0A4R1N955)
  5-phospho-beta-D-ribosylamine + glycine + ATP = N(1)-(5-phospho-beta-D-ribosyl)glycinamide + ADP + phosphate + H(+) [RHEA:17453]

Sub-pathway: N(2)-formyl-N(1)-(5-phospho-D-ribosyl)glycinamide from N(1)-(5-phospho-D-ribosyl)glycinamide (10-formyl THF route)
Step 1 of 1: phosphoribosylglycinamide formyltransferase 1 (EC 2.1.2.2). Genes: purN (BXY66_1628, A0A4R1NN15)
  N(1)-(5-phospho-beta-D-ribosyl)glycinamide + (6R)-10-formyltetrahydrofolate = N(2)-formyl-N(1)-(5-phospho-beta-D-ribosyl)glycinamide + (6S)-5,6,7,8-tetrahydrofolate + H(+) [RHEA:15053]

Sub-pathway: 5-amino-1-(5-phospho-D-ribosyl)imidazole from N(2)-formyl-N(1)-(5-phospho-D-ribosyl)glycinamide
Step 1 of 2: phosphoribosylformylglycinamidine synthase (EC 6.3.5.3). Genes: purS (BXY66_1401, A0A4R1NLU2), purL (BXY66_1731, A0A4R1NNB1)
  N(2)-formyl-N(1)-(5-phospho-beta-D-ribosyl)glycinamide + L-glutamine + ATP + H2O = 2-formamido-N(1)-(5-O-phospho-beta-D-ribosyl)acetamidine + L-glutamate + ADP + phosphate + H(+) [RHEA:17129]
Step 1 of 2: phosphoribosylformylglycinamidine synthase (EC 6.3.5.3); glutaminase (EC 3.5.1.2). Genes: purQ (BXY66_1402, A0A4R1NLU6)
  N(2)-formyl-N(1)-(5-phospho-beta-D-ribosyl)glycinamide + L-glutamine + ATP + H2O = 2-formamido-N(1)-(5-O-phospho-beta-D-ribosyl)acetamidine + L-glutamate + ADP + phosphate + H(+) [RHEA:17129]
  L-glutamine + H2O = L-glutamate + NH4(+) [RHEA:15889]
Step 2 of 2: phosphoribosylformylglycinamidine cyclo-ligase (EC 6.3.3.1). Genes: purM (BXY66_1627, A0A4R1NMM2)
  2-formamido-N(1)-(5-O-phospho-beta-D-ribosyl)acetamidine + ATP = 5-amino-1-(5-phospho-beta-D-ribosyl)imidazole + ADP + phosphate + H(+) [RHEA:23032]

Sub-pathway: 5-amino-1-(5-phospho-D-ribosyl)imidazole-4-carboxylate from 5-amino-1-(5-phospho-D-ribosyl)imidazole (N5-CAIR route)
Step 1 of 2: 5-(carboxyamino)imidazole ribonucleotide synthase (EC 6.3.4.18). Genes: purK (BXY66_0211, A0A4R1NSE6)
  5-amino-1-(5-phospho-beta-D-ribosyl)imidazole + hydrogencarbonate + ATP = 5-carboxyamino-1-(5-phospho-D-ribosyl)imidazole + ADP + phosphate + 2 H(+) [RHEA:19317]
Step 2 of 2: 5-(carboxyamino)imidazole ribonucleotide mutase (EC 5.4.99.18). Genes: purE (BXY66_0212, A0A4R1NKK8)
  5-carboxyamino-1-(5-phospho-D-ribosyl)imidazole + H(+) = 5-amino-1-(5-phospho-D-ribosyl)imidazole-4-carboxylate [RHEA:13193]

Sub-pathway: 5-amino-1-(5-phospho-D-ribosyl)imidazole-4-carboxamide from 5-amino-1-(5-phospho-D-ribosyl)imidazole-4-carboxylate
Step 1 of 2: phosphoribosylaminoimidazolesuccinocarboxamide synthase (EC 6.3.2.6). Genes: purC (BXY66_1400, A0A4R1NMH2)
  5-amino-1-(5-phospho-D-ribosyl)imidazole-4-carboxylate + L-aspartate + ATP = (2S)-2-[5-amino-1-(5-phospho-beta-D-ribosyl)imidazole-4-carboxamido]succinate + ADP + phosphate + 2 H(+) [RHEA:22628]
Step 2 of 2: adenylosuccinate lyase (EC 4.3.2.2). Genes: BXY66_1171 (A0A4R1NV42)
  (2S)-2-[5-amino-1-(5-phospho-beta-D-ribosyl)imidazole-4-carboxamido]succinate = 5-amino-1-(5-phospho-beta-D-ribosyl)imidazole-4-carboxamide + fumarate [RHEA:23920]
  N(6)-(1,2-dicarboxyethyl)-AMP = fumarate + AMP [RHEA:16853]
